Organism: Jatropha curcas
Source: PlantRegMap
Method: promoter scan with the factor's binding motif, no further support

Genes with the motif in their promoter (230):
Jcr4S04705.20, Jcr4S02131.30, Jcr4S07744.10, Jcr4S02587.20, Jcr4S00045.200, Jcr4S07268.20, Jcr4U29810.10, Jcr4U38416.10, Jcr4S01291.70, Jcr4S04735.40, Jcr4S03236.60, Jcr4S00387.80, Jcr4S08020.20, Jcr4S01278.20, Jcr4S08258.30, Jcr4S21876.20, Jcr4S07268.30, Jcr4S01286.20, Jcr4S01178.10, Jcr4S19413.20, Jcr4S04954.40, Jcr4S06526.10, Jcr4S13095.10, Jcr4S00161.20, Jcr4S03332.20,
Jcr4S12692.10, Jcr4S01325.10, Jcr4S00035.150, Jcr4S16060.10, Jcr4S11600.30, Jcr4S20261.10, Jcr4S00790.60, Jcr4S00379.80, Jcr4U30794.10, Jcr4S16727.10, Jcr4S01203.80, Jcr4S11635.10, Jcr4U32964.10, Jcr4S00005.40, Jcr4S09570.10, Jcr4S13250.10, Jcr4S01620.30, Jcr4S04771.60, Jcr4S10433.10, Jcr4S00115.160, Jcr4S00083.140, Jcr4S05068.40, Jcr4S04547.20, Jcr4S02110.70, Jcr4S01627.50,
Jcr4S06996.20, Jcr4S00042.60, Jcr4S24124.10, Jcr4S20032.10, Jcr4S04805.20, Jcr4S08970.10, Jcr4S06987.60, Jcr4S04795.30, Jcr4S08915.10, Jcr4S20737.10, Jcr4S07202.20, Jcr4S26901.10, Jcr4S11403.10, Jcr4S06251.10, Jcr4S12183.10, Jcr4U31095.20, Jcr4S00730.50, Jcr4S09449.10, Jcr4S04705.10, Jcr4S03722.10, Jcr4S05573.20, Jcr4S09472.20, Jcr4S05779.10, Jcr4S22003.30, Jcr4S01002.40,
Jcr4S01186.60, Jcr4S02799.10, Jcr4S08283.20, Jcr4S04735.10, Jcr4S15349.20, Jcr4S10818.10, Jcr4S07085.10, Jcr4S13072.10, Jcr4S00627.10, Jcr4S03635.70, Jcr4S01068.10, Jcr4S01748.20, Jcr4S00467.90, Jcr4S20444.10, Jcr4S04536.20, Jcr4S02805.100, Jcr4S06210.20, Jcr4S00083.130, Jcr4U29131.10, Jcr4S23828.10, Jcr4U30116.10, Jcr4S00006.80, Jcr4S02407.20, Jcr4S01493.20, Jcr4S01786.40,
Jcr4S10176.10, Jcr4S09504.20, Jcr4S01512.30, Jcr4S05184.10, Jcr4U31507.10, Jcr4S01179.70, Jcr4S16578.10, Jcr4S00247.60, Jcr4S01158.70, Jcr4S15996.10, Jcr4S03358.30, Jcr4S18957.10, Jcr4S04038.30, Jcr4S06228.30, Jcr4S00062.140, Jcr4S00105.70, Jcr4S00404.10, Jcr4S01170.40, Jcr4S02909.20, Jcr4S09535.10, Jcr4S03661.10, Jcr4S20286.20, Jcr4S02131.20, Jcr4S08468.10, Jcr4S00014.170,
Jcr4S03670.10, Jcr4S00006.110, Jcr4U31495.10, Jcr4S06996.30, Jcr4S05289.20, Jcr4S15940.30, Jcr4S00077.130, Jcr4S00616.20, Jcr4S07412.20, Jcr4S01718.50, Jcr4S27434.10, Jcr4S28386.10, Jcr4S00348.30, Jcr4S10984.30, Jcr4S01770.40, Jcr4S21388.30, Jcr4S00174.20, Jcr4S06159.10, Jcr4S24311.10, Jcr4S00037.30, Jcr4S00540.60, Jcr4S16118.20, Jcr4S01616.20, Jcr4U32064.10, Jcr4S01291.80,
Jcr4S04799.30, Jcr4S00468.30, Jcr4S00080.60, Jcr4S18624.10, Jcr4S06090.30, Jcr4S00002.30, Jcr4S00226.120, Jcr4S02762.10, Jcr4U31146.10, Jcr4S02098.40, Jcr4S05419.20, Jcr4S04122.20, Jcr4S05745.10, Jcr4S03655.60, Jcr4S26572.20, Jcr4S04263.50, Jcr4S13720.20, Jcr4S03342.80, Jcr4S08202.10, Jcr4S04005.10, Jcr4S05068.50, Jcr4S04263.70, Jcr4S07998.10, Jcr4S01492.20, Jcr4S04449.30,
Jcr4S00674.20, Jcr4S14234.10, Jcr4S02285.30, Jcr4S17042.10, Jcr4S03951.20, Jcr4S00356.20, Jcr4S02333.20, Jcr4S00184.160, Jcr4S01532.20, Jcr4S02424.20, Jcr4S10300.30, Jcr4S02244.40, Jcr4S01662.30, Jcr4S06166.60, Jcr4U30386.10, Jcr4S17422.20, Jcr4S19033.10, Jcr4S01323.50, Jcr4S00560.100, Jcr4S06317.40, Jcr4U35631.10, Jcr4U36260.10, Jcr4S11357.10, Jcr4S02276.10, Jcr4S01405.70,
Jcr4S00218.10, Jcr4S22009.10, Jcr4S20681.10, Jcr4S04310.60, Jcr4S09751.30, Jcr4S01956.20, Jcr4U31074.10, Jcr4S20028.20, Jcr4S08096.10, Jcr4S18631.10, Jcr4S16745.10, Jcr4S05424.30, Jcr4S00772.40, Jcr4S07213.30, Jcr4S02545.40, Jcr4S03557.30, Jcr4S19403.10, Jcr4S00004.160, Jcr4S03247.30, Jcr4S07946.30, Jcr4S16227.10, Jcr4S03146.50, Jcr4U36186.10, Jcr4S00187.60, Jcr4S07871.30,
Jcr4S10210.20, Jcr4S00082.10, Jcr4S01276.80, Jcr4S24171.10, Jcr4S02270.40

Regulon: Jcr4S05097.10 targets
